MapMan bin: Nutrient uptake > nitrogen assimilation > systemic nitrogen signalling > CEP-receptor kinase (CEPR)
Species: Salvia bowleyana
Database: MapMan bin assignment (PLAZA 5.0)
Identifier: 25.1.1.2
Parent bin: Nutrient uptake > nitrogen assimilation > systemic nitrogen signalling

Genes assigned to this bin (2):
- SalBow2G1291
- SalBow7G2008
